Organism: Chenopodium quinoa
Source: MapMan bin assignment (PLAZA 5.0)

Genes assigned to this bin (2):
- LOC110700961 (homeobox-DDT domain protein RLT1-like)
- LOC110736285 (homeobox-DDT domain protein RLT1-like)

MapMan bin: RNA biosynthesis > transcriptional regulation > Homeobox  transcription factor superfamily > transcription factor (HOX)
Identifier: 15.5.3.7
Parent bin: RNA biosynthesis > transcriptional regulation > Homeobox  transcription factor superfamily
